L-homocysteine biosynthesis in Nocardioides jejuensis

Class: Amino-acid biosynthesis. Proteins placed by automatic annotation (unreviewed entries).

Sub-pathway: L-homocysteine from S-adenosyl-L-homocysteine
Step 1 of 1: adenosylhomocysteinase (EC 3.13.2.1). Genes: ahcY (EPD65_12875, A0A4R1BWN7)
  S-adenosyl-L-homocysteine + H2O = L-homocysteine + adenosine [RHEA:21708]
